Organism: Prunus avium
Source: SweetcherryCyc enzyme list, placed on PMN pathways by enzyme name (computationally predicted pathway/genome database)

Reactions in order:
1. (+)-dihydrokaempferol + NADPH + dioxygen => (+)-taxifolin + NADP+ + H2O (EC 1.14.13.21)
   enzyme: flavonoid 3'-monooxygenase, encoded by PAV_SC0000652.1_G570.1.MK, PAV_SC0000652.1_G610.1.MK, PAV_SC0000877.1_G1900.1.BR, PAV_SC0000129.1_G1090.1.MK, PAV_SC0000129.1_G1100.1.BR, PAV_SC0000129.1_G1130.1.BR, PAV_SC0000129.1_G1140.1.MK, PAV_SC0000129.1_G1180.1.MK, PAV_SC0000358.1_G010.1.MK, PAV_SC0000586.1_G760.1.MK
2. (+)-taxifolin + dioxygen + NADPH + H+ => (+)-dihydromyricetin + NADP+ + H2O (EC 1.14.13)
   no enzyme is linked to this step in the database
3. (+)-dihydromyricetin + 2-oxoglutarate + dioxygen => myricetin + succinate + CO2 + H2O (EC 1.14.20.6)
   no enzyme is linked to this step in the database
4. S-adenosyl-L-methionine + myricetin => H+ + laricitrin + S-adenosyl-L-homocysteine (EC 2.1.1.267)
   no enzyme is linked to this step in the database
5. S-adenosyl-L-methionine + laricitrin => syringetin + S-adenosyl-L-homocysteine + H+ (EC 2.1.1.267)
   no enzyme is linked to this step in the database

Genes (10): PAV_SC0000652.1_G570.1.MK, PAV_SC0000652.1_G610.1.MK, PAV_SC0000877.1_G1900.1.BR, PAV_SC0000129.1_G1090.1.MK, PAV_SC0000129.1_G1100.1.BR, PAV_SC0000129.1_G1130.1.BR, PAV_SC0000129.1_G1140.1.MK, PAV_SC0000129.1_G1180.1.MK, PAV_SC0000358.1_G010.1.MK, PAV_SC0000586.1_G760.1.MK

Pathway name: syringetin biosynthesis

Identifier: PWY-5391
Pathway class: Flavonol Biosynthesis
Linked pathways: (+)-dihydrokaempferol -> flavonol biosynthesis
Evidence in the reference record: computational

Summary (from the reference record of this pathway):
General background: The 3',5'-methylated flavonol syringetin and its precursor myricetin has been found throughout the plant kingdom (e.g. [PMID 1367884] [PMID 10856635] [PMID 14690384] [PMID 15806302] but as for many other flavonoids the glycosylated derivatives occur more frequently than their aglycons. The occurrence of laricitrin, the 3'-monomethylated derivative of myricetin and direct precursor for syringetin has been verified during metabolic profiling in plants [PMID 17002441]. That demonstrates the existence of that compound (and its glucosides) on its own, indicating that laricitrin is not merely a transient intermediate of the pathway as assumed earlier. The pharmaceutical importance for human health has been demonstrated for many flavonols (for example pinobanksin biosynthesis, kaempferol glycoside biosynthesis (Arabidopsis), rutin biosynthesis). Similar reports exist with regard to myricetin and its methylated derivatives. The therapeutic potential of these compounds are considerable, as antioxidants as well as their use as anti-inflammatory, antiartherosclerotic and antithrombotic agents that have been revealed in related animal research (reviewed by [PMID 9251891]). Moreover, myricetin was found to reduce the danger of skin cancer, indicating its usefulness as an anticarcinogen [PMID 3128399]. About the pathway: The enzymatic step(s) representing the entry towards the biosynthetic route of syringetin are catalyzed by enzymes that form the intermediate dihydromyricetin. That is the first flavonol bearing three hydroxyl groups on the flavonoid B-ring. Dihydromyricetin is the branch point flavonol that is central to both the formation of syringetin and the biosynthesis of corresponding anthocyanins such as delphinidin (see anthocyanin biosynthesis (delphinidin 3-O-glucoside)) and derivatives thereof (e.g. petunidin, hirsutin, ternatin). The enzymes catalyzing the formation of dihydromyrecetin are cytochrome P450 dependent monooxygenases that either introduce two hydroxyl groups to dihydrokaempferol (flavonoid 3',5'-hydroxylases)(e.g. [PMID 10476065]) or form that compound using the successive interconnection of flavonoid 3'-hydroxylase (e.g. [PMID 10504566]) and flavonoid 3',5'-hydroxylase (e.g. [PMID 10567704]) via dihydroquercetin. The 2-oxoglutarate dependent flavonol synthase catalyzing the formation of flavonols from dihydroflavonols (EC 1.14.11.23) have been found in several plants [PMID 16556978] [PMID 12620339] [PMID 12782296] however the specific conversion of dihyromyricetin to myricetin remains to be corroborated. The final step in the pathway, the 3'- and 5'-O-methylation forming laricitrin and syringetin, respectively is carried out by a unique O-methyltransferase (CrOMT2) that catalyzes two consecutive methylation steps on the same substrate. It was demonstrated that dihydromyricetin was also a suitable substrate for this enzyme. The methylation pattern corresponds to the glycosides and anthocyanins found in Catharanthus roseus which supports the involvement of CrOMT2 in their biosynthesis [PMID 12482447].
